L-tryptophan biosynthesis in Methyloceanibacter stevinii

Class: Amino-acid biosynthesis. Proteins placed by automatic annotation (unreviewed entries).

Sub-pathway: L-tryptophan from chorismate
Step 1 of 5: anthranilate synthase (EC 4.1.3.27). Genes: trpE (AUC70_06740, A0A1E3VM31)
  chorismate + L-glutamine = anthranilate + pyruvate + L-glutamate + H(+) [RHEA:21732]
Step 2 of 5: anthranilate phosphoribosyltransferase (EC 2.4.2.18). Genes: trpD (AUC70_06725, A0A1E3VLF8)
  N-(5-phospho-beta-D-ribosyl)anthranilate + diphosphate = 5-phospho-alpha-D-ribose 1-diphosphate + anthranilate [RHEA:11768]
Step 3 of 5: phosphoribosylanthranilate isomerase (EC 5.3.1.24). Genes: trpF (AUC70_01685, A0A1E3VQ44)
  N-(5-phospho-beta-D-ribosyl)anthranilate = 1-(2-carboxyphenylamino)-1-deoxy-D-ribulose 5-phosphate [RHEA:21540]
Step 4 of 5: indole-3-glycerol-phosphate synthase (EC 4.1.1.48). Genes: trpC (AUC70_06720, A0A1E3VLH6)
  1-(2-carboxyphenylamino)-1-deoxy-D-ribulose 5-phosphate + H(+) = (1S,2R)-1-C-(indol-3-yl)glycerol 3-phosphate + CO2 + H2O [RHEA:23476]
Step 5 of 5: tryptophan synthase (EC 4.2.1.20). Genes: trpA (AUC70_01675, A0A1E3VQ30), trpB (AUC70_01680, A0A1E3VQR6)
  (1S,2R)-1-C-(indol-3-yl)glycerol 3-phosphate + L-serine = D-glyceraldehyde 3-phosphate + L-tryptophan + H2O [RHEA:10532]
